# Histidine metabolism - Diospyros lotus (date-plum)
KEGG pathway dlt00340
Organism: Diospyros lotus (date-plum) (Eukaryotes > Plants > Eudicots > Ebony family)
Projected from a reference pathway through KEGG orthologs, so not all of it need apply to this organism.
Only part of this genome's gene assignments is listed here.
Class: Metabolism > Amino acid metabolism

Histidine biosynthesis, PRPP => histidine (module M00026, complete in this genome)
Step 1: 5-Phospho-alpha-D-ribose 1-diphosphate <=> 1-(5-Phospho-D-ribosyl)-ATP. 1-(5-Phospho-D-ribosyl)-ATP + Diphosphate <=> ATP + 5-Phospho-alpha-D-ribose 1-diphosphate (R01071, EC 2.4.2.17). Catalysed by ATP phosphoribosyltransferase: 127810638.
Step 2: 1-(5-Phospho-D-ribosyl)-ATP => Phosphoribosyl-AMP. Reaction R04035.
Step 3: Phosphoribosyl-AMP => 5-(5-Phospho-D-ribosylaminoformimino)-1-(5-phosphoribosyl)-imidazole-4-carboxamide. Reaction R04037.
Step 4: 5-(5-Phospho-D-ribosylaminoformimino)-1-(5-phosphoribosyl)-imidazole-4-carboxamide <=> N-(5'-Phospho-D-1'-ribulosylformimino)-5-amino-1-(5''-phospho-D-ribosyl)-4-imidazolecarboxamide (R04640, EC 5.3.1.16). Catalysed by phosphoribosylformimino-5-aminoimidazole carboxamide ribotide isomerase: 127788691.
Step 5: N-(5'-Phospho-D-1'-ribulosylformimino)-5-amino-1-(5''-phospho-D-ribosyl)-4-imidazolecarboxamide => D-erythro-1-(Imidazol-4-yl)glycerol 3-phosphate. N-(5'-Phospho-D-1'-ribulosylformimino)-5-amino-1-(5''-phospho-D-ribosyl)-4-imidazolecarboxamide + L-Glutamine <=> D-erythro-1-(Imidazol-4-yl)glycerol 3-phosphate + 1-(5'-Phosphoribosyl)-5-amino-4-imidazolecarboxamide + L-Glutamate (R04558, EC 4.3.2.10). Catalysed by imidazole glycerol-phosphate synthase: 127811329.
Step 6: D-erythro-1-(Imidazol-4-yl)glycerol 3-phosphate => 3-(Imidazol-4-yl)-2-oxopropyl phosphate. Reaction R03457.
Step 7: 3-(Imidazol-4-yl)-2-oxopropyl phosphate <=> L-Histidinol phosphate. Reaction R03243.
Step 8: L-Histidinol phosphate => L-Histidinol. L-Histidinol phosphate + H2O <=> L-Histidinol + Orthophosphate (R03013, EC 3.1.3.15). Catalysed by inositol-phosphate phosphatase / L-galactose 1-phosphate phosphatase / histidinol-phosphatase: 127801827.
Step 9: L-Histidinol => L-Histidinal. L-Histidinol + NAD+ <=> L-Histidinal + NADH + H+ (R03012, EC 1.1.1.23). Catalysed by histidinol dehydrogenase: 127795884.
Step 10: L-Histidinal => L-Histidine. L-Histidinal + H2O + NAD+ <=> L-Histidine + NADH + H+ (R01163, EC 1.1.1.23). Catalysed by histidinol dehydrogenase: 127795884.

Further reactions
  L-Glutamate + L-Cysteine => gamma-L-Glutamyl-L-cysteine. ATP + L-Glutamate + L-Cysteine <=> ADP + Orthophosphate + gamma-L-Glutamyl-L-cysteine (R00894, EC 6.3.2.2). Catalysed by glutamate---cysteine ligase: 127813130.
  Imidazole-4-acetaldehyde => Imidazole-4-acetate. Imidazole-4-acetaldehyde + NAD+ + H2O <=> Imidazole-4-acetate + NADH + H+ (R04065, EC 1.2.1.3). Catalysed by aldehyde dehydrogenase family 7 member A1: 127795508.
  Carnosine => beta-Alanyl-N(pi)-methyl-L-histidine. S-Adenosyl-L-methionine + Carnosine <=> S-Adenosyl-L-homocysteine + beta-Alanyl-N(pi)-methyl-L-histidine (R02144, EC 2.1.1.22). Catalysed by carnosine N-methyltransferase: 127811011.

Modules complete in this genome
  Histidine biosynthesis, PRPP => histidine (M00026)
